Organism: Lasallia pustulata. Proteins placed by automatic annotation (unreviewed entries).

Other members. Genes: A0A1W5D8G2

Pathway: glycerol degradation via glycerol kinase pathway (polyol metabolism) in Lasallia pustulata.
